Organism: Micromonospora inaquosa. Proteins placed by automatic annotation (unreviewed entries).

Sub-pathway: ppGpp from GTP
Step 1 of 2: GTP diphosphokinase (EC 2.7.6.5). Genes: DLJ59_32425 (A0A3N9W4I6)
  GTP + ATP = guanosine 3'-diphosphate 5'-triphosphate + AMP [RHEA:22088]

Pathway: ppGpp biosynthesis (purine metabolism) in Micromonospora inaquosa.
